Folate biosynthesis - Paludibacterium flexuosum
KEGG pathway pflx00790
Organism: Paludibacterium flexuosum (Prokaryotes > Bacteria > Betaproteobacteria > Paludibacterium)
Derived from the reference map by orthology, which does not show that the pathway is active here.
Only part of this genome's gene assignments is listed here.
Class: Metabolism > Metabolism of cofactors and vitamins

## Reactions
  6-(Hydroxymethyl)-7,8-dihydropterin => Dihydropteroate. 6-(Hydroxymethyl)-7,8-dihydropterin + 4-Aminobenzoate <=> Dihydropteroate + H2O (R03066, EC 2.5.1.15). Catalysed by dihydropteroate synthase: folP (THUN1379_28580).
  6-Hydroxymethyl-7,8-dihydropterin diphosphate => Dihydropteroate. 6-Hydroxymethyl-7,8-dihydropterin diphosphate + 4-Aminobenzoate <=> Diphosphate + Dihydropteroate (R03067, EC 2.5.1.15). Catalysed by dihydropteroate synthase: folP.
  GTP => 2,5-Diamino-6-(5-phospho-D-ribosylamino)pyrimidin-4(3H)-one. GTP + 4 H2O <=> Formate + 2,5-Diamino-6-(5-phospho-D-ribosylamino)pyrimidin-4(3H)-one + 2 Orthophosphate (R00425, EC 3.5.4.25). Catalysed by 3,4-dihydroxy 2-butanone 4-phosphate synthase / GTP cyclohydrolase II: ribBA (THUN1379_05510).
  7-Carboxy-7-carbaguanine => 7-Cyano-7-carbaguanine. 2 ATP + Ammonia + 7-Carboxy-7-carbaguanine <=> 2 AMP + 2 Diphosphate + 7-Cyano-7-carbaguanine (R09978, EC 6.3.4.20). Catalysed by 7-cyano-7-deazaguanine synthase: queC (THUN1379_14530).
